Tandem pore domain halothane-inhibited K+ channel (THIK)

Organism: Gallus gallus
Source: Reactome R-GGA-1299287; GO: potassium ion transmembrane transport (GO:0071805)

Inferred computationally, by protein orthology, from the curated human pathway; names of forms and residue numbers follow that pathway's proteins.

Parent pathway: Tandem pore domain potassium channels

Evidence (PubMed): 16683720

Steps:

Step 1. Activation of THIK
Reaction: K+ [cytosol] -> K+ [extracellular region]
Enzyme or catalyst: THIK1 homodimers [plasma membrane], potassium channel activity
Where:
  THIK1 homodimers = complex of 2 KCNK13
Evidence (PubMed): 18209473

Members (1): KCNK13